Mmp3
Organism: Mus musculus (translated from human by orthology)
Modification: cleavage

Substrates and sites (the sources may list a subunit or partner of the modifying enzyme):
- Acan: Asn360 [SIGNOR; PMID 9202061]
- Ccl7: Gly27 [HPRD; PMID 10947989, 12149192]
- Hapln1: His33 [SIGNOR; PMID 7694569]